Prephenate biosynthesis in Longicatena caecimuris

Class: Metabolic intermediate biosynthesis. Proteins placed by automatic annotation (unreviewed entries).

Sub-pathway: prephenate from chorismate
Step 1 of 1: chorismate mutase (EC 5.4.99.5); prephenate dehydratase (EC 4.2.1.51). Genes: EDD61_1049 (A0A4R3TJB6)
  chorismate = prephenate [RHEA:13897]
  prephenate + H(+) = 3-phenylpyruvate + CO2 + H2O [RHEA:21648]
